Pathway: Base excision repair - Clostridium saccharolyticum WM1
KEGG pathway csh03410
Organism: Clostridium saccharolyticum WM1 (Prokaryotes > Bacteria > Clostridia > Lacrimispora)
Projected from a reference pathway through KEGG orthologs, so not all of it need apply to this organism.
Class: Genetic Information Processing > Replication and repair

Base excision repair (BER) is the predominant DNA damage repair pathway for the processing of small base lesions, derived from oxidation and alkylation damages. BER is normally defined as DNA repair initiated by lesion-specific DNA glycosylases and completed by either of the two sub-pathways: short-patch BER where only one nucleotide is replaced and long-patch BER where 2-13 nucleotides are replaced. Each sub-pathway of BER relies on the formation of protein complexes that assemble at the site of the DNA lesion and facilitate repair in a coordinated fashion. This process of complex formation appears to provide an increase in specificity and efficiency to the BER pathway, thereby facilitating the maintenance of genome integrity by preventing the accumulation of highly toxic repair intermediates.

## Genes
* Closa_3662: DNA-(apurinic or apyrimidinic site) lyase [K03660; EC 3.2.2.-, 4.2.99.18]
* Closa_0348: endonuclease III [K10773; EC 3.2.2.-, 4.2.99.18]
* Closa_1060: endonuclease III [K10773; EC 3.2.2.-, 4.2.99.18]
* Closa_3373: uracil-DNA glycosylase [K03648; EC 3.2.2.27]
* Closa_2490: A/G-specific adenine glycosylase [K03575; EC 3.2.2.31]
* Closa_2629: DNA-3-methyladenine glycosylase [K03652; EC 3.2.2.21]
* Closa_3322: HhH-GPD family protein [K01247; EC 3.2.2.21]
* Closa_1080: DNA-3-methyladenine glycosylase I [K01246; EC 3.2.2.20]
* Closa_4122: exodeoxyribonuclease III [K01142; EC 3.1.11.2]
* Closa_0458: apurinic endonuclease Apn1 [K01151; EC 3.1.21.2]
* Closa_0654: single-stranded-DNA-specific exonuclease RecJ [K07462; EC 3.1.-.-]
* Closa_1111: DNA ligase, NAD-dependent [K01972; EC 6.5.1.2]
* Closa_3315: DNA ligase, NAD-dependent [K01972; EC 6.5.1.2]
